Organism: Caloranaerobacter azorensis DSM 13643. Proteins placed by automatic annotation (unreviewed entries).

Member: 6-carboxytetrahydropterin synthase (EC 4.1.2.50). Genes: SAMN02745135_00339 (A0A1M5RU39)
  7,8-dihydroneopterin 3'-triphosphate + H2O = 6-carboxy-5,6,7,8-tetrahydropterin + triphosphate + acetaldehyde + 2 H(+) [RHEA:27966]
Member: 7-carboxy-7-deazaguanine synthase (EC 4.3.99.3). Genes: queE (SAMN02745135_00340, A0A1M5RTW1)
  6-carboxy-5,6,7,8-tetrahydropterin + H(+) = 7-carboxy-7-carbaguanine + NH4(+) [RHEA:27974]
Member: 7-cyano-7-deazaguanine synthase (EC 6.3.4.20). Genes: queC (SAMN02745135_00341, A0A1M5RTY3)
  7-carboxy-7-carbaguanine + NH4(+) + 2 ATP = 7-cyano-7-carbaguanine + 2 AMP + 2 diphosphate + 2 H(+) [RHEA:27982]

Pathway: 7-cyano-7-deazaguanine biosynthesis (purine metabolism) in Caloranaerobacter azorensis DSM 13643.
